Organism: Frankia torreyi. Proteins placed by automatic annotation (unreviewed entries).

Sub-pathway: ppGpp from GTP
Step 1 of 2: GTP diphosphokinase (EC 2.7.6.5). Genes: FF36_00784 (A0A0D8BMZ3)
  GTP + ATP = guanosine 3'-diphosphate 5'-triphosphate + AMP [RHEA:22088]

Pathway: ppGpp biosynthesis (purine metabolism) in Frankia torreyi.
